Proteasomal Pup-dependent pathway in Saccharopolyspora rhizosphaerae

Class: Protein degradation. Proteins placed by automatic annotation (unreviewed entries).

Other members. Genes: prcA (EIL87_07325, A0A3R8P2D5), pafA (EIL87_07320, A0A426JY18), pup (EIL87_07335, A0A426JY45), prcB (EIL87_07330, A0A426JZ91)
